Pathway: Carbapenem biosynthesis - Azospirillum thermophilum
KEGG pathway azz00332
Organism: Azospirillum thermophilum (Prokaryotes > Bacteria > Alphaproteobacteria > Azospirillum)
The steps and any description are KEGG's general ones. This genome's genes are matched to them by orthology.
Class: Metabolism > Biosynthesis of other secondary metabolites

## Reactions
L-Glutamate => L-Glutamyl 5-phosphate. ATP + L-Glutamate <=> ADP + L-Glutamyl 5-phosphate (R00239, EC 2.7.2.11). Catalysed by glutamate 5-kinase: DEW08_15260.
L-Glutamyl 5-phosphate => L-Glutamate 5-semialdehyde. L-Glutamate 5-semialdehyde + Orthophosphate + NADP+ <=> L-Glutamyl 5-phosphate + NADPH + H+ (R03313, EC 1.2.1.41). Catalysed by glutamate-5-semialdehyde dehydrogenase: DEW08_15285.
